L-methionine biosynthesis via de novo pathway in Microscilla marina ATCC 23134

Class: Amino-acid biosynthesis. Proteins placed by automatic annotation (unreviewed entries).

Sub-pathway: L-homocysteine from O-succinyl-L-homoserine
Step 1 of 1. Genes: metZ (M23134_06187, A1ZVR1)
  O-succinyl-L-homoserine + hydrogen sulfide = L-homocysteine + succinate [RHEA:27826]

Sub-pathway: L-homoserine from L-aspartate
Step 1 of 3: aspartate kinase (EC 2.7.2.4). Genes: M23134_05427 (A1ZHT7), M23134_07860 (A1ZLK8)
  L-aspartate + ATP = 4-phospho-L-aspartate + ADP [RHEA:23776]
Step 1 of 3: aspartate kinase (EC 2.7.2.4); homoserine dehydrogenase (EC 1.1.1.3). Genes: M23134_04351 (A1ZLX2)
  L-aspartate + ATP = 4-phospho-L-aspartate + ADP [RHEA:23776]
  L-homoserine + NAD(+) = L-aspartate 4-semialdehyde + NADH + H(+) [RHEA:15757]
  L-homoserine + NADP(+) = L-aspartate 4-semialdehyde + NADPH + H(+) [RHEA:15761]
Step 2 of 3: aspartate-semialdehyde dehydrogenase (EC 1.2.1.11). Genes: asd (M23134_02557, A1ZTX3)
  L-aspartate 4-semialdehyde + phosphate + NADP(+) = 4-phospho-L-aspartate + NADPH + H(+) [RHEA:24284]

Sub-pathway: L-methionine from L-homocysteine (MetE route)
Step 1 of 1: 5-methyltetrahydropteroyltriglutamate--homocysteine S-methyltransferase (EC 2.1.1.14). Genes: metE (M23134_00278, A1ZP45)
  5-methyltetrahydropteroyltri-L-glutamate + L-homocysteine = tetrahydropteroyltri-L-glutamate + L-methionine [RHEA:21196]

Sub-pathway: L-methionine from L-homocysteine (MetH route)
Step 1 of 1: methionine synthase (EC 2.1.1.13). Genes: M23134_07015 (A1ZT30)
  (6S)-5-methyl-5,6,7,8-tetrahydrofolate + L-homocysteine = (6S)-5,6,7,8-tetrahydrofolate + L-methionine [RHEA:11172]

Sub-pathway: O-acetyl-L-homoserine from L-homoserine
Step 1 of 1: homoserine O-acetyltransferase (EC 2.3.1.31). Genes: metXA (M23134_04547, A1ZXT5)
  L-homoserine + acetyl-CoA = O-acetyl-L-homoserine + CoA [RHEA:13701]
